One subsystem of EMBL GEMs Kineosphaera limosa NBRC 100340, a genome-scale metabolic model of Kineosphaera limosa NBRC 100340: 3 reactions and 7 genes.
The model file names no subsystems; reactions are grouped by the subsystem or pathway that their identifiers have in BiGG, VMH, KEGG or MetaCyc, so a group may be only a fragment of its pathway.

- Glycolate + O2 → Glyoxylate + Hydrogen peroxide in the cytosol. Glycolate oxidase (EC 1.1.3.15), encoded by WP_006593376.1 or (WP_006592061.1 and WP_006592062.1 and WP_006592063.1).
- Glyoxylate + H2O + Nicotinamide adenine dinucleotide → 2 H+ + Nicotinamide adenine dinucleotide - reduced + Oxalate in the cytosol. Glyoxylate oxidase, encoded by WP_006590769.1 or WP_006591400.1.
- Glyoxylate + L-Serine ⇌ Glycine + Hydroxypyruvate in the cytosol. Serine-glyoxilate aminotransferase (EC 2.6.1.45), encoded by WP_006591391.1.

Genes: WP_006590769.1, WP_006591400.1, WP_006593376.1, WP_006592061.1, WP_006592062.1, WP_006592063.1, WP_006591391.1

Subsystem: Glyoxylate and dicarboxylate metabolism